L-serine biosynthesis in Halomicrobium zhouii

Class: Amino-acid biosynthesis. Proteins placed by automatic annotation (unreviewed entries).

Sub-pathway: L-serine from 3-phospho-D-glycerate
Step 1 of 3: phosphoglycerate dehydrogenase (EC 1.1.1.95). Genes: SAMN05216559_0183 (A0A1I6K4G6)
  (2R)-3-phosphoglycerate + NAD(+) = 3-phosphooxypyruvate + NADH + H(+) [RHEA:12641]

Not placed at a step:
Other members. Genes: SAMN05216559_0158 (A0A1I6K417)
